Cofactor and Prosthetic Group Biosynthesis in Moraxella ovis 199 55
Subsystem of EMBL GEMs Moraxella ovis 199 55, a genome-scale metabolic model of Moraxella ovis 199 55. It holds 119 reactions and 98 genes.
The model file names no subsystems; reactions are grouped by the subsystem or pathway that their identifiers have in BiGG, VMH, KEGG or MetaCyc, so a group may be only a fragment of its pathway.

- Chorismate + L-Glutamine -> 4-amino-4-deoxychorismate + L-Glutamate in the cytosol. 4-amino-4-deoxychorismate synthase (EC 2.6.1.85), encoded by WP_063514604.1.
- 4-amino-4-deoxychorismate -> 4-Aminobenzoate + H+ + Pyruvate in the cytosol. 4-aminobenzoate synthase (EC 4.1.3.38), encoded by WP_063514604.1 or WP_063514766.1 or WP_084260709.1.
- 4-Aminobenzoate + 6-hydroxymethyl-dihydropterin pyrophosphate -> Dihydropteroate + Diphosphate in the cytosol. Dihydropteroate synthase (EC 2.5.1.15), encoded by WP_063514330.1.
- ATP + Dihydropteroate + L-Glutamate -> ADP + 7,8-Dihydrofolate + H+ + Phosphate in the cytosol. Dihydrofolate synthase (EC 6.3.2.17), encoded by WP_063513701.1.
- 7,8-Dihydrofolate + H+ + NADPH <-> NADP+ + 5,6,7,8-Tetrahydrofolate in the cytosol. Dihydrofolate reductase (EC 1.5.1.3), encoded by WP_063513555.1.
- Glyceraldehyde 3-phosphate + H+ + Pyruvate -> CO2 + 1-deoxy-D-xylulose 5-phosphate in the cytosol. 1-deoxy-D-xylulose 5-phosphate synthase (EC 2.2.1.7), encoded by WP_063514944.1.
- 1-deoxy-D-xylulose 5-phosphate + H+ + NADPH -> 2-C-methyl-D-erythritol 4-phosphate + NADP+ in the cytosol. 1-deoxy-D-xylulose reductoisomerase (EC 1.1.1.267), encoded by WP_063513874.1.
- 2-C-methyl-D-erythritol 4-phosphate + CTP + H+ -> 4-(cytidine 5'-diphospho)-2-C-methyl-D-erythritol + Diphosphate in the cytosol. 2-C-methyl-D-erythritol 4-phosphate cytidylyltransferase (EC 2.7.7.60), encoded by WP_063513720.1.
- 4-(cytidine 5'-diphospho)-2-C-methyl-D-erythritol + ATP -> 2-phospho-4-(cytidine 5'-diphospho)-2-C-methyl-D-erythritol + ADP + H+ in the cytosol. 4-(cytidine 5'-diphospho)-2-C-methyl-D-erythritol kinase (EC 2.7.1.148), encoded by WP_063513411.1.
- 2-phospho-4-(cytidine 5'-diphospho)-2-C-methyl-D-erythritol -> 2-C-methyl-D-erythritol 2,4-cyclodiphosphate + CMP in the cytosol. 2-C-methyl-D-erythritol 2,4-cyclodiphosphate synthase (EC 4.6.1.12), encoded by WP_063513913.1.
- 2-C-methyl-D-erythritol 2,4-cyclodiphosphate + NADH -> 1-hydroxy-2-methyl-2-(E)-butenyl 4-diphosphate + H2O + NAD+ in the cytosol. 2C-methyl-D-erythritol 2,4 cyclodiphosphate dehydratase, encoded by WP_063514289.1.
- H+ + 1-hydroxy-2-methyl-2-(E)-butenyl 4-diphosphate + NADH -> Dimethylallyl diphosphate + H2O + NAD+ in the cytosol. 1-hydroxy-2-methyl-2-(E)-butenyl 4-diphosphate reductase (dmpp) (EC 1.17.1.2), encoded by WP_036362958.1.
- Dimethylallyl diphosphate + Isopentenyl diphosphate -> Geranyl diphosphate + Diphosphate in the cytosol. Dimethylallyltranstransferase (EC 2.5.1.1), encoded by WP_063513528.1.
- Geranyl diphosphate + Isopentenyl diphosphate -> Farnesyl diphosphate + Diphosphate in the cytosol. Geranyltranstransferase (EC 2.5.1.10), encoded by WP_063513528.1.
- Farnesyl diphosphate + 5 Isopentenyl diphosphate -> All-trans-Octaprenyl diphosphate + 5 Diphosphate in the cytosol. Octaprenyl pyrophosphate synthase (EC 2.5.1.90), encoded by WP_084260743.1.
- 1,4-Dihydroxy-2-naphthoate + All-trans-Octaprenyl diphosphate -> 2-Demethylmenaquinone 8 + CO2 + H+ + Diphosphate in the cytosol. 1,4-dihydroxy-2-naphthoate octaprenyltransferase, no gene assigned.
- 2-Demethylmenaquinone 8 + S-Adenosyl-L-methionine -> S-Adenosyl-L-homocysteine + H+ + Menaquinone 8 in the cytosol. S-adenosylmethione:2-demethylmenaquinone methyltransferase, encoded by WP_063513267.1 or WP_063513735.1.
- 4-Hydroxybenzoate + All-trans-Octaprenyl diphosphate -> 3-Octaprenyl-4-hydroxybenzoate + Diphosphate in the cytosol. Hydroxybenzoate octaprenyltransferase (EC 2.5.1.39), encoded by WP_063514171.1.
- 3-Octaprenyl-4-hydroxybenzoate + H+ -> 2-Octaprenylphenol + CO2 in the cytosol. Octaprenyl-hydroxybenzoate decarboxylase (EC 4.1.1.98), no gene assigned.
- 2-Octaprenylphenol + 0.5 O2 -> 2-Octaprenyl-6-hydroxyphenol in the cytosol. 2-Octaprenylphenol hydroxylase, encoded by WP_063513733.1.
- Farnesyl diphosphate + 8 Isopentenyl diphosphate -> 8 Diphosphate + Undecaprenyl diphosphate in the cytosol. Undecaprenyl diphosphate synthase (EC 2.5.1, 2.5.1.31, 2.5.1.), encoded by WP_063513872.1.
- H+ + 1-hydroxy-2-methyl-2-(E)-butenyl 4-diphosphate + NADH -> H2O + Isopentenyl diphosphate + NAD+ in the cytosol. 1-hydroxy-2-methyl-2-(E)-butenyl 4-diphosphate reductase (ipdp) (EC 1.17.1.2), encoded by WP_036362958.1 or WP_063513793.1.
- 1-deoxy-D-xylulose 5-phosphate + NAD+ + O-Phospho-4-hydroxy-L-threonine -> CO2 + H+ + 2 H2O + NADH + Pyridoxine 5'-phosphate + Phosphate in the cytosol. Pyridoxine 5'-phosphate synthase, encoded by WP_063513347.1 and WP_063514132.1.
- O2 + Pyridoxine 5'-phosphate -> Hydrogen peroxide + Pyridoxal 5'-phosphate in the cytosol. Pyridoxine 5'-phosphate oxidase (EC 1.4.3.5), encoded by WP_063514323.1 or WP_063514793.1.
- D-Alanine + Pyridoxal 5'-phosphate -> Pyridoxamine 5'-phosphate + Pyruvate in the cytosol. D-alanine transaminase, encoded by WP_063513477.1.
- H2O + Pyridoxamine 5'-phosphate -> Phosphate + Pyridoxamine in the cytosol. Hypothetical enyme (EC 3.1.3.74), no gene assigned.
- H2O + O2 + Pyridoxamine 5'-phosphate -> Hydrogen peroxide + Ammonium + Pyridoxal 5'-phosphate in the cytosol. Pyridoxamine 5'-phosphate oxidase (EC 1.4.3.5), encoded by WP_063514323.1 or WP_063514793.1.
- L-Alanine + Pyridoxal 5'-phosphate -> Pyridoxamine 5'-phosphate + Pyruvate in the cytosol. Alanine transaminase, encoded by WP_063513477.1.
- H2O + Pyridoxal 5'-phosphate -> Phosphate + Pyridoxal in the cytosol. Pyridoxal 5-phosphate phosphatase (EC 3.1.3.74), encoded by WP_063515037.1.
- ATP + Pyridoxal -> ADP + H+ + Pyridoxal 5'-phosphate in the cytosol. Pyridoxal kinase (EC 2.7.1.35), no gene assigned.
- H2O + Pyridoxine 5'-phosphate -> Phosphate + Pyridoxine in the cytosol. Pyridoxine 5-phosphate phosphatase (EC 3.1.3.74), encoded by WP_063515037.1.
- ATP + Dehydroglycine + 1-deoxy-D-xylulose 5-phosphate + H+ + IscS with bound sulfur + NADPH -> 4-Methyl-5-(2-phosphoethyl)-thiazole + AMP + CO2 + 2 H2O + IscS sulfur acceptor protein + NADP+ + Diphosphate in the cytosol. Thiazole phosphate synthesis, no gene assigned.
- 2-Methyl-4-amino-5-hydroxymethylpyrimidine diphosphate + 4-Methyl-5-(2-phosphoethyl)-thiazole + H+ -> Diphosphate + Thiamin monophosphate in the cytosol. Thiamine-phosphate diphosphorylase (EC 2.5.1.3), encoded by WP_063513997.1.
- ATP + Thiamin monophosphate -> ADP + Thiamine diphosphate in the cytosol. Thiamine-phosphate kinase (EC 2.7.4.16), encoded by WP_063513358.1.
- 2 H2O + Thiamine diphosphate -> H+ + 2 Phosphate + Thiamin in the cytosol. Acidphosphatase (EC 3.1.3.2), no gene assigned.
- L-Cysteine + IscS sulfur acceptor protein -> L-Alanine + IscS with bound sulfur in the cytosol. ISC Cysteine desulfuration, encoded by WP_063514305.1.
- [2Fe-1S] desulfurated iron-sulfur cluster + IscS with bound sulfur + IscU scaffold protein -> 4 H+ + IscS sulfur acceptor protein + IscU with bound [2Fe-2S] cluster in the cytosol. ISC [2Fe-2S] regeneration, encoded by WP_036366269.1 and WP_063514305.1.
- FADH2 + 2 Fe2+ + 2 IscS with bound sulfur + IscU with bound [2Fe-2S] cluster -> FAD + 6 H+ + 2 IscS sulfur acceptor protein + IscU with two bound [2Fe-2S] clusters in the cytosol. ISC [2Fe-2S] Synthesis II, no gene assigned.
- FADH2 + 2 H+ + IscU with two bound [2Fe-2S] clusters -> FAD + IscU with bound [4Fe-4S] cluster in the cytosol. ISC [4Fe-4S] Reduction, encoded by WP_036366269.1.
- 4 H+ + IscU with bound [4Fe-4S] cluster -> [4Fe-4S] iron-sulfur cluster + IscU scaffold protein in the cytosol. ISC [4Fe-4S] Transfer, encoded by WP_036366269.1 and WP_063514306.1.
- [4Fe-4S] iron-sulfur cluster + 2 S-Adenosyl-L-methionine + H+ + NAD+ + Octanoate (protein bound) -> [2Fe-2S] iron-sulfur cluster + 2 5'-Deoxyadenosine + 2 Fe2+ + Lipoate (protein bound) + 2 L-Methionine + NADH in the cytosol. Lipoate synthase, encoded by WP_063514455.1.
- [2Fe-2S] iron-sulfur cluster + S-Adenosyl-L-methionine + Dethiobiotin -> [2Fe-1S] desulfurated iron-sulfur cluster + Biotin + 5'-Deoxyadenosine + H+ + L-Methionine in the cytosol. Biotin synthase, encoded by WP_063513650.1.
- Dethiobiotin + 2 Sulfur <-> Biotin + Hydrogen sulfide in the cytosol. Biotin synthase (EC 2.8.1.6), no gene assigned.
- 5'-Deoxyadenosine + H2O -> 5'-deoxyribose + Adenine in the cytosol. 5'-deoxyadenosine nuclosidase, no gene assigned.
- Fe2+ + Protoporphyrin -> 2 H+ + Protoheme in the cytosol. Ferrochelatase (EC 4.99.1.1), encoded by WP_063514441.1.
- Fe2+ + Sirohydrochlorin -> 3 H+ + Siroheme in the cytosol. Sirohydrochlorin ferrochelatase (EC 4.99.1.4), encoded by WP_063514202.1.
- 4 H+ + IscU with bound [2Fe-2S] cluster -> [2Fe-2S] iron-sulfur cluster + IscU scaffold protein in the cytosol. ISC [2Fe-2S] Transfer, encoded by WP_036366269.1 and WP_063514306.1.
- ATP + L-Cysteine + L-Glutamate -> ADP + Gamma-L-Glutamyl-L-cysteine + H+ + Phosphate in the cytosol. Gamma-glutamylcysteine synthetase (EC 6.3.2.2), encoded by WP_063514846.1.
- ATP + Gamma-L-Glutamyl-L-cysteine + Glycine -> ADP + Reduced glutathione + H+ + Phosphate in the cytosol. Glutathione synthetase (EC 6.3.2.3), encoded by WP_063514481.1.
- Formaldehyde + Reduced glutathione <-> Hydroxymethylglutathione in the cytosol. Formaldehyde glutathione ligase (spontaneous) (EC 4.4.1.22), spontaneous (no gene).
- Hydroxymethylglutathione + NAD+ <-> S-Formylglutathione + H+ + NADH in the cytosol. Formaldehyde dehydrogenase (EC 1.1.1, 1.1.1.284), no gene assigned.
- S-Formylglutathione + H2O -> Formate + Reduced glutathione + H+ in the cytosol. S-Formylglutathione hydralase (EC 3.1.2.12), encoded by WP_063514255.1.
- Oxidized glutathione + H+ + NADPH <-> 2 Reduced glutathione + NADP+ in the cytosol. Glutathione oxidoreductase (EC 1.8.1.7), encoded by WP_063514613.1.
- ATP + L-Glutamate + TRNA (Glu) -> AMP + L-Glutamyl-tRNA(Glu) + Diphosphate in the cytosol. Glutamyl-tRNA synthetase (EC 6.1.1.24), encoded by WP_063513381.1 or WP_063513535.1.
- L-Glutamyl-tRNA(Glu) + H+ + NADPH -> L-Glutamate 1-semialdehyde + NADP+ + TRNA (Glu) in the cytosol. Glutamyl-tRNA reductase (EC 1.2.1.70), encoded by WP_063513414.1.
- L-Glutamate 1-semialdehyde <-> 5-Amino-4-oxopentanoate in the cytosol. Glutamate-1-semialdehyde aminotransferase (EC 5.4.3.8), encoded by WP_063514643.1.
- 2 5-Amino-4-oxopentanoate -> H+ + 2 H2O + Porphobilinogen in the cytosol. Porphobilinogen synthase (EC 4.2.1.24), encoded by WP_063514430.1.
- H2O + 4 Porphobilinogen -> Hydroxymethylbilane + 4 Ammonium in the cytosol. Hydroxymethylbilane synthase (EC 4.3.1.8), encoded by WP_063514852.1.
- Hydroxymethylbilane -> H2O + Uroporphyrinogen III in the cytosol. Uroporphyrinogen-III synthase (EC 4.2.1.75), encoded by WP_063514853.1.
- 2 S-Adenosyl-L-methionine + Uroporphyrinogen III -> 2 S-Adenosyl-L-homocysteine + Dihydrosirohydrochlorin + H+ in the cytosol. Uroporphyrinogen methyltransferase (EC 2.1.1.107), encoded by WP_063514202.1.
- Dihydrosirohydrochlorin + NAD+ -> H+ + NADH + Sirohydrochlorin in the cytosol. Sirohydrochlorin dehydrogenase (NAD) (EC 1.3.1.76), encoded by WP_063514202.1.
- 4 H+ + Uroporphyrinogen III -> 4 CO2 + Coproporphyrinogen III in the cytosol. Uroporphyrinogen decarboxylase (uroporphyrinogen III) (EC 4.1.1.37), encoded by WP_063513861.1.
- Coproporphyrinogen III + 2 H+ + O2 -> 2 CO2 + 2 H2O + Protoporphyrinogen IX in the cytosol. Coproporphyrinogen oxidase (O2 required) (EC 1.3.3.3), encoded by WP_063514943.1.
- 1.5 O2 + Protoporphyrinogen IX -> 3 H2O + Protoporphyrin in the cytosol. Protoporphyrinogen oxidase (aerobic) (EC 1.3.3.4), encoded by WP_063513648.1 or WP_063513950.1.
- 2 S-Adenosyl-L-methionine + Coproporphyrinogen III -> 2 CO2 + 2 5'-Deoxyadenosine + 2 L-Methionine + Protoporphyrinogen IX in the cytosol. Oxygen Independent coproporphyrinogen-III oxidase (EC 1.3.99.22), encoded by WP_063513405.1 or WP_063513935.1.
- L-Glutamate + 2-Oxo-3-hydroxy-4-phosphobutanoate <-> 2-Oxoglutarate + O-Phospho-4-hydroxy-L-threonine in the cytosol. O-Phospho-4-hydroxy-L-threonine:2-oxoglutarate aminotransferase (EC 2.6.1.52), encoded by WP_063514014.1.
- 2-Demethylmenaquinol 8 + S-Adenosyl-L-methionine -> S-Adenosyl-L-homocysteine + H+ + Menaquinol 8 in the cytosol. S-adenosylmethione:2-demthylmenaquinole methyltransferase (menaquinone 8) (EC 2.1.1.163), encoded by WP_063513735.1.
- 5-amino-1-(5-phospho-D-ribosyl)imidazole + H2O -> 4-Amino-2-methyl-5-phosphomethylpyrimidine + 2 Formate + 4 H+ in the cytosol. 4-amino-2-methyl-5-phosphomethylpyrimidine synthetase, encoded by WP_084260536.1.
- 4-Amino-2-methyl-5-phosphomethylpyrimidine + ATP -> 2-Methyl-4-amino-5-hydroxymethylpyrimidine diphosphate + ADP in the cytosol. Phosphomethylpyrimidine kinase (EC 2.7.4.7), encoded by WP_063513997.1 or WP_063514909.1.
- 2-Methyl-4-amino-5-hydroxymethylpyrimidine diphosphate + H2O -> 4-Amino-2-methyl-5-phosphomethylpyrimidine + H+ + Phosphate in the cytosol. 2-Methyl-4-amino-5-hydroxymethylpyrimidine diphosphatase, encoded by WP_063515037.1.
- 5-amino-1-(5-phospho-D-ribosyl)imidazole + H2O + NAD+ -> 4-Amino-2-methyl-5-phosphomethylpyrimidine + 2 Formate + 3 H+ + NADH in the cytosol. 4-amino-2-methyl-5-phosphomethylpyrimidine synthetase, encoded by WP_084260536.1.
- L-Aspartate + H+ -> Beta-Alanine + CO2 in the cytosol. Aspartate 1-decarboxylase (EC 4.1.1.15), encoded by WP_063514448.1.
- Beta-Alanine + ATP + (R)-Pantoate -> AMP + H+ + (R)-Pantothenate + Diphosphate in the cytosol. Pantothenate synthase (EC 6.3.2.1), encoded by WP_063514803.1.
- ATP + (R)-Pantothenate -> D-4'-Phosphopantothenate + ADP + H+ in the cytosol. Pantothenate kinase (EC 2.7.1.33), encoded by WP_063513557.1.
- D-4'-Phosphopantothenate + CTP + L-Cysteine -> N-((R)-4-Phosphopantothenoyl)-L-cysteine + CMP + H+ + Diphosphate in the cytosol. Phosphopantothenate-cysteine ligase (EC 6.3.2.5), encoded by WP_063513642.1.
- N-((R)-4-Phosphopantothenoyl)-L-cysteine + H+ -> CO2 + Pantetheine 4'-phosphate in the cytosol. Phosphopantothenoylcysteine decarboxylase (EC 4.1.1.36), encoded by WP_063513642.1.
- ATP + H+ + Pantetheine 4'-phosphate -> Dephospho-CoA + Diphosphate in the cytosol. Pantetheine-phosphate adenylyltransferase (EC 2.7.7.3), encoded by WP_063513336.1.
- ATP + Dephospho-CoA -> ADP + CoA + H+ in the cytosol. Dephospho-CoA kinase (EC 2.7.1.24), encoded by WP_063514743.1.
- L-Cysteine + Dethiobiotin -> L-Alanine + Biotin + 2 H+ in the cytosol. Biotin synthase (ala-L producing), encoded by WP_063513650.1.
- S-Adenosyl-L-methionine + Dethiobiotin + Sulfur -> Biotin + 5'-Deoxyadenosine + H+ + L-Methionine in the cytosol. Biotin synthase (EC 2.8.1.6), encoded by WP_063513650.1.
- Chorismate -> 4-Hydroxybenzoate + Pyruvate in the cytosol. Chorismate pyruvate lyase (EC 4.1.3.40), encoded by WP_063513478.1.
- D-Ribulose 5-phosphate -> 3,4-dihydroxy-2-butanone 4-phosphate + Formate + H+ in the cytosol. 3,4-Dihydroxy-2-butanone-4-phosphate synthase (EC 4.1.99.12), encoded by WP_063514883.1 or WP_084260584.1.
- 4-(1-D-Ribitylamino)-5-aminouracil + 3,4-dihydroxy-2-butanone 4-phosphate -> 6,7-Dimethyl-8-(1-D-ribityl)lumazine + 2 H2O + Phosphate in the cytosol. Riboflavin synthase (EC 2.5.1.78), encoded by WP_063513360.1.
- 2 6,7-Dimethyl-8-(1-D-ribityl)lumazine -> 4-(1-D-Ribitylamino)-5-aminouracil + Riboflavin in the cytosol. Riboflavin synthase (EC 2.5.1.9), encoded by WP_063513360.1 or WP_063514890.1.
- H+ + NADPH + Riboflavin -> NADP+ + Reduced riboflavin in the cytosol. Flavin reductase (EC 1.5.1.41), encoded by WP_063514818.1.
- H+ + NADH + Riboflavin -> NAD+ + Reduced riboflavin in the cytosol. Flavin reductase (NAD) (EC 1.5.1.41), encoded by WP_063514818.1.
- ATP + Riboflavin -> ADP + FMN + H+ in the cytosol. Riboflavin kinase (EC 2.7.1.26), encoded by WP_063514400.1.
- ATP + FMN + H+ -> FAD + Diphosphate in the cytosol. FMN adenylyltransferase (EC 2.7.7.2), encoded by WP_063514400.1.
- H+ + O-Succinylbenzoyl-CoA -> 1,4-dihydroxy-2-napthoyl-CoA + H2O in the cytosol. 1,4-dihydroxy-2-napthoyl-CoA synthase, no gene assigned.
- 1,4-dihydroxy-2-napthoyl-CoA + H2O -> CoA + 1,4-Dihydroxy-2-naphthoate + H+ in the cytosol. 1,4-dihydroxy-2-napthoyl-CoA thioesterase, encoded by WP_063514100.1.
- D-Erythrose 4-phosphate + H2O + NAD+ <-> 4-Phospho-D-erythronate + 2 H+ + NADH in the cytosol. Erythrose 4-phosphate dehydrogenase (EC 1.2.1.72), encoded by WP_063513691.1.
- 4-Phospho-D-erythronate + NAD+ <-> H+ + NADH + 2-Oxo-3-hydroxy-4-phosphobutanoate in the cytosol. Erythronate 4-phosphate (4per) dehydrogenase (EC 1.1.1.290), encoded by WP_063514582.1.
- ATP + GDP -> AMP + H+ + Guanosine 3',5'-bis(diphosphate) in the cytosol. GDP diphosphokinase (EC 2.7.6.5), encoded by WP_063513351.1 or WP_063514466.1.
- H2O + Guanosine 3',5'-bis(diphosphate) -> GDP + Diphosphate in the cytosol. Guanosine-3',5'-bis(diphosphate) 3'-diphosphatase (EC 3.1.7.2), encoded by WP_063514466.1 or WP_063514808.1.
- GTP + H2O -> 2-Amino-4-hydroxy-6-(erythro-1,2,3-trihydroxypropyl)dihydropteridine triphosphate + Formate + H+ in the cytosol. GTP cyclohydrolase I (EC 3.5.4.16), encoded by WP_063514185.1.
- 2-Amino-4-hydroxy-6-(erythro-1,2,3-trihydroxypropyl)dihydropteridine triphosphate + H2O -> Dihydroneopterin monophosphate + H+ + Diphosphate in the cytosol. Dihydroneopterin triphosphate pyrophosphatase (EC 3.6.1.67), encoded by WP_046696116.1 or WP_063513726.1 or WP_063513855.1 or WP_063513934.1.
- Dihydroneopterin monophosphate + H2O -> Dihydroneopterin + Phosphate in the cytosol. Dihydroneopterin monophosphate dephosphorylase (EC 3.6.1.-), encoded by WP_046696116.1 or WP_063513726.1 or WP_063513934.1.
- Dihydroneopterin <-> 6-hydroxymethyl dihydropterin + Glycolaldehyde in the cytosol. Dihydroneopterin aldolase reversible (EC 4.1.2.25), encoded by WP_063513976.1.
- 6-hydroxymethyl dihydropterin + ATP -> 6-hydroxymethyl-dihydropterin pyrophosphate + AMP + H+ in the cytosol. 6-hydroxymethyl-dihydropterin pyrophosphokinase (EC 2.7.6.3), encoded by WP_063514805.1.
- GTP + 3 H2O -> 2,5-Diamino-6-(ribosylamino)-4-(3H)-pyrimidinone 5'-phosphate + Formate + 2 H+ + Diphosphate in the cytosol. GTP cyclohydrolase II (25drapp) (EC 3.5.4.25), encoded by WP_084260584.1.
- 2,5-Diamino-6-(ribosylamino)-4-(3H)-pyrimidinone 5'-phosphate + H+ + H2O -> 5-Amino-6-(5'-phosphoribosylamino)uracil + Ammonium in the cytosol. Diaminohydroxyphosphoribosylaminopryrimidine deaminase (25drapp) (EC 3.5.4.26), encoded by WP_063514891.1.
- 5-Amino-6-(5'-phosphoribosylamino)uracil + H+ + NADPH -> 5-Amino-6-(5'-phosphoribitylamino)uracil + NADP+ in the cytosol. 5-amino-6-(5-phosphoribosylamino)uracil reductase (EC 1.1.1.193), encoded by WP_063514891.1.
- 5-Amino-6-(5'-phosphoribitylamino)uracil + H2O -> 4-(1-D-Ribitylamino)-5-aminouracil + Phosphate in the cytosol. Pyrimidine phosphatase (EC 3.1.3.-), no gene assigned.
- ATP + GTP -> AMP + Guanosine 3'-diphosphate 5'-triphosphate + H+ in the cytosol. GTP diphosphokinase (EC 2.7.6.5), encoded by WP_063513351.1.
- Guanosine 3'-diphosphate 5'-triphosphate + H2O -> GTP + Diphosphate in the cytosol. Guanosine 3'-diphosphate 5'-triphosphate 3'-diphosphatase (EC 3.1.7.2), encoded by WP_063514808.1.
- Guanosine 3'-diphosphate 5'-triphosphate + H2O -> H+ + Phosphate + Guanosine 3',5'-bis(diphosphate) in the cytosol. Guanosine-5'-triphosphate,3'-diphosphate diphosphatase (EC 3.6.1.40), encoded by WP_084260551.1.
- 4-Methyl-5-(2-hydroxyethyl)-thiazole + ATP -> 4-Methyl-5-(2-phosphoethyl)-thiazole + ADP + H+ in the cytosol. Hydroxyethylthiazole kinase (EC 2.7.1.50), no gene assigned.
- 4-Amino-5-hydroxymethyl-2-methylpyrimidine + ATP -> 4-Amino-2-methyl-5-phosphomethylpyrimidine + ADP + H+ in the cytosol. Hydroxymethylpyrimidine kinase (ATP) (EC 2.7.1.49), encoded by WP_063513997.1 or WP_063514909.1.
- H+ + Octanoyl-ACP (n-C8:0ACP) -> Acyl carrier protein + Octanoate (protein bound) in the cytosol. Lipoyl(octanoyl) transferase, encoded by WP_063513865.1.
- 3-Methyl-2-oxobutanoate + H2O + 5,10-Methylenetetrahydrofolate -> 2-Dehydropantoate + 5,6,7,8-Tetrahydrofolate in the cytosol. 3-methyl-2-oxobutanoate hydroxymethyltransferase (EC 2.1.2.11), encoded by WP_084260715.1.
- 2-Dehydropantoate + H+ + NADPH -> NADP+ + (R)-Pantoate in the cytosol. 2-dehydropantoate 2-reductase (EC 1.1.1.169), no gene assigned.
- H2O + NAD+ -> AMP + 2 H+ + NMN in the cytosol. NAD diphosphatase (EC 3.6.1.9), encoded by WP_063513328.1 or WP_063514979.1.
- ATP + H+ + NMN -> NAD+ + Diphosphate in the cytosol. Nicotinamide-nucleotide adenylyltransferase (EC 2.7.7.18), encoded by WP_063514659.1 or WP_063514724.1 or WP_084260685.1.
- ATP + NAD+ -> ADP + H+ + NADP+ in the cytosol. NAD kinase (EC 2.7.1.23), encoded by WP_063514945.1.
- ATP + Deamino-NAD+ + Ammonium -> AMP + H+ + NAD+ + Diphosphate in the cytosol. NAD synthase (nh3) (EC 6.3.1.5), encoded by WP_063513674.1.
- H2O + Nicotinamide -> Nicotinate + Ammonium in the cytosol. Nicotinamidase (EC 3.5.1.19), encoded by WP_063513914.1 or WP_063514748.1 or WP_084260653.1.
- ATP + H2O + Nicotinate + 5-Phospho-alpha-D-ribose 1-diphosphate -> ADP + Nicotinate D-ribonucleotide + Phosphate + Diphosphate in the cytosol. Nicotinic acid mononucleotide pyrophosphorylase (EC 6.3.4.21), encoded by WP_063513866.1.
- ATP + N Ribosylnicotinamide C11H15N2O5 -> ADP + H+ + NMN in the cytosol. Ribosylnicotinamide kinase (EC 2.7.1.22), encoded by WP_063514659.1.
- S-Adenosyl-L-methionine + NADPH + L-Tyrosine -> P-Cresol + 5'-Deoxyadenosine + Dehydroglycine + H+ + L-Methionine + NADP+ in the cytosol. Tyrosine lyase (EC 4.1.99.19), encoded by WP_063513713.1.